Cell division > cell cycle organisation > cell cycle control > MuvB/DREAM regulatory complexes > E2F-DP dimer > component E2F
Solanum lycopersicum, MapMan bin assignment (MapMan store resource 539)

Identifier: 13.2.1.9.4.1
Parent bin: Cell division > cell cycle organisation > cell cycle control > MuvB/DREAM regulatory complexes > E2F-DP dimer

Genes assigned to this bin (4):
LOC101259362, LOC101244053, Solyc06g074010, LOC101248386
